Dhx16
Organism: Mus musculus (translated from human by orthology)
Identifier: G3X8X0

Regulation collected from pathway and interaction resources:
1. Gpkow (G-patch domain and KOW motifs-containing protein) activates Dhx16 [HINT, IntAct, Lit-BM-17, SIGNOR, SPIKE; PMID 25296192, 33961781, 37165190, 22365833, 16713569]
2. Ar (Androgen receptor) regulates transcription of Dhx16 [HTRIdb; PMID 20610535]
3. Foxp3 (Forkhead box protein P3) regulates transcription of Dhx16 [HTRIdb; PMID 20554955]
4. Binding partners, no direction known: Coil [HPRD, SPIKE; PMID 16713569]; Dhx38 [IntAct, Lit-BM-17; PMID 22365833]; Megf10 [HPRD, SPIKE; PMID 12421765, 17145710]